Organism: Amycolatopsis tolypomycina. Proteins placed by automatic annotation (unreviewed entries).

Sub-pathway: L-kynurenine from L-tryptophan
Step 1 of 2: tryptophan 2,3-dioxygenase (EC 1.13.11.11). Genes: kynA (SAMN04489727_7635, A0A1H5A6N5)
  L-tryptophan + O2 = N-formyl-L-kynurenine [RHEA:24536]

Pathway: L-tryptophan degradation via kynurenine pathway (amino-acid degradation) in Amycolatopsis tolypomycina.
